Organism: Synechococcus sp. PCC 11901
Source: CyanoCyc_PCC11901 (gene list; steps from MetaCyc) (computationally predicted pathway/genome database)
The source copy stores no step order; order and directions below are inferred from shared metabolites.

Steps:
1. 5'-deoxyadenosine + phosphate => 5-deoxy-α-ribose 1-phosphate + adenine (EC 2.4.2.28)
2. 5-deoxy-α-ribose 1-phosphate <=> 5-deoxy-D-ribulose 1-phosphate (EC 5.3.1.23)
3. 5-deoxy-D-ribulose 1-phosphate <=> glycerone phosphate + acetaldehyde (EC 4.1.2.62)

Genes (2): FEK30_RS15805, FEK30_RS04585

Pathway name: 5'-deoxyadenosine degradation I

Identifier: PWY-8130
Synonyms: 5'-deoxyadenosine degradation I,5'-deoxyadenosine salvage I
Pathway class: 5'-Deoxyadenosine Degradation
Expected taxonomic range: Bacteria
Key reactions: 5'-deoxyadenosine phosphorylase
